Pathway: Peroxisome - Buttiauxella sp. 3AFRM03
KEGG pathway buf04146
Organism: Buttiauxella sp. 3AFRM03 (Prokaryotes > Bacteria > Enterobacteria > Buttiauxella)
Derived from the reference map by orthology, which does not show that the pathway is active here.
Class: Cellular Processes > Transport and catabolism

Peroxisomes are essential organelles that play a key role in redox signalling and lipid homeostasis. They contribute to many crucial metabolic processes such as fatty acid oxidation, biosynthesis of ether lipids and free radical detoxification. The biogenesis of peroxisomes starts with the early peroxins PEX3, PEX16 and PEX19 and proceeds via several steps. The import of membrane proteins into peroxisomes needs PEX19 for recognition, targeting and insertion via docking at PEX3. Matrix proteins in the cytosol are recognized by peroxisomal targeting signals (PTS) and transported to the docking complex at the peroxisomal membrane. Peroxisomes' deficiencies lead to severe and often fatal inherited peroxisomal disorders (PD). PDs are usually classified in two groups. The first group is disorders of peroxisome biogenesis which include Zellweger syndrome, and the second group is single peroxisomal enzyme deficiencies.

Genes:
- fadD (D8682_04445): long-chain-fatty-acid--CoA ligase FadD [K01897; EC 6.2.1.3]
- D8682_14235: NAD(+) diphosphatase [K03426; EC 3.6.1.22]
- D8682_24610: NADP-dependent isocitrate dehydrogenase [K00031; EC 1.1.1.42]
- D8682_08900: catalase [K03781; EC 1.11.1.6]
- D8682_25050: catalase HPII [K03781; EC 1.11.1.6]
- D8682_04015: superoxide dismutase [Cu-Zn] SodC2 [K04565; EC 1.15.1.1]
- D8682_04070: superoxide dismutase [Fe] [K04564; EC 1.15.1.1]
- D8682_16705: superoxide dismutase [Mn] [K04564; EC 1.15.1.1]
